Organism: Natronorubrum bangense JCM 10635, genome GCF_004799645.1 (Euryarchaeota); 2 of 46 orthologous groups of one pathway present.

- Cas4, CRISPR/Cas system-associated exonuclease Cas4, RecB family (COG1468): DV706_RS07020 (WP_006065327.1, 226 aa)
- Csa3, CRISPR-associated protein Csa3, CARF domain (COG3415): DV706_RS18795 (WP_136350973.1, 348 aa), DV706_RS22150 (WP_049889919.1, 157 aa)
Not found in this genome: Cas3 (COG1203), Csm5 (COG1332), Cmr4 (COG1336), Csm3 (COG1337), Cas2 (COG1343), Cas10 (COG1353), Cmr1 (COG1367), Csm2 (COG1421), Csx1 (COG1517), Cas1 (COG1518), Csm4 (COG1567), Cas6 (COG1583), Cmr6 (COG1604), Cas5 (COG1688), Cmr3 (COG1769), Cas7 (COG1857), Cas3 (COG2254), Cmr5 (COG3337), Cas9 (COG3513), Cas7 (COG3649), Csm6 (COG4006), Cas4 (COG4343), Cas6a (COG5551), Cas10d (COG5930), Cas12a (COG5931), Cas3f (COG5932), Cas5f (COG5933), Cas6e (COG5934), Cas6f (COG5935), Cas7f (COG5936), Cas8a4 (COG5937), Cas8b1 (COG5938), Cas8b2 (COG5939), Cas8b3 (COG5940), Cas8c (COG5941), Cas8e (COG5942), Cas8f (COG5943), Cas8g1 (COG5944), Csb1gr7 (COG5945), Csb5gr5 (COG5946), Csc1gr5 (COG5947), Csc2gr7 (COG5948), Cse2gr11 (COG5949), Csx10gr5 (COG5950)

Pathway or system: CRISPR-Cas system.
